MapMan bin: RNA processing > RNA splicing > U2-type-intron-specific major spliceosome > U4/U6 U5 small nuclear ribonucleoprotein particle (snRNP) > USP39 snRNP-associated protein
Species: Galdieria sulphuraria
Database: MapMan bin assignment (Mercator4 X4, Ensembl Plants 39)
Identifier: 16.4.1.5.4
Parent bin: RNA processing > RNA splicing > U2-type-intron-specific major spliceosome > U4/U6 U5 small nuclear ribonucleoprotein particle (snRNP)

Genes assigned to this bin (2):
- Gasu_60650 (ubiquitin thiolesterase/ zinc ion binding protein)
- Gasu_64820 (ubiquitin thiolesterase/ zinc ion binding protein)
